Osmoregulated periplasmic glucan (OPG) biosynthesis in Prosthecobacter debontii

Class: Glycan metabolism. Proteins placed by automatic annotation (unreviewed entries).

Other members. Genes: SAMN02745166_00572 (A0A1T4WTS2)
